Histidine metabolism in Gordonia sp. KTR9
Subsystem of Path2Models BMID000000142228, a genome-scale metabolic model of Gordonia sp. KTR9. It holds 10 reactions and 13 genes.
The model assigns no subsystems; reactions are grouped by the KEGG pathway of their KEGG reaction, so a group may be only a fragment of its pathway. Arrows are two-way because the pipeline did not curate directions.

- ATP + 5-phosphoribosyl diphosphate <-> diphosphate(3-) + 1-(5-phospho-D-ribosyl)-ATP in the intracellular. 1-(5-phospho-D-ribosyl)-ATP:diphosphate phospho-alpha-D-ribosyl-transferase (EC 2.4.2.17), encoded by KTR9_2362.
- H(+) + diphosphate(3-) + 1-(5-phosphoribosyl)-5'-AMP <-> 1-(5-phospho-D-ribosyl)-ATP + H2O in the intracellular. Phosphoribosyl-ATP pyrophosphohydrolase (EC 3.6.1.31), encoded by KTR9_2361.
- 3-(imidazol-4-yl)-2-oxopropyl phosphate(2-) + L-glutamate <-> L-histidinol phosphate(1-) + 2-oxoglutarate in the intracellular. 5-Amino-2-oxopentanoate:2-oxoglutarate aminotransferase (EC 2.6.1.9), encoded by KTR9_0291 or KTR9_2312 or KTR9_2954 or KTR9_3084.
- L-histidinol(1+) + phosphate <-> L-histidinol phosphate(1-) + H2O in the intracellular. L-Histidinol-phosphate phosphohydrolase (EC 3.1.3.15), encoded by KTR9_3499.
- 3-(imidazol-4-yl)-2-oxopropyl phosphate(2-) + H2O <-> D-erythro-1-(imidazol-4-yl)glycerol 3-phosphate(2-) in the intracellular. D-erythro-1-(Imidazol-4-yl)glycerol 3-phosphate hydro-lyase (EC 4.2.1.19), encoded by KTR9_2953.
- H(+) + D-erythro-1-(imidazol-4-yl)glycerol 3-phosphate(2-) + 5-amino-1-(5-phospho-D-ribosyl)imidazole-4-carboxamide(2-) + L-glutamate <-> 5-[(5-phospho-1-deoxy-D-ribulos-1-ylimino)methylamino]-1-(5-phospho-D-ribosyl)imidazole-4-carboxamide + L-glutamine zwitterion in the intracellular. R04558 (EC 2.4.2.-, 4.1.3.-), encoded by KTR9_2948 or KTR9_2952.
- 1-(5-phospho-D-ribosyl)-5-[(5-phospho-D-ribosylamino)methylideneamino]imidazole-4-carboxamide(4-) <-> 5-[(5-phospho-1-deoxy-D-ribulos-1-ylimino)methylamino]-1-(5-phospho-D-ribosyl)imidazole-4-carboxamide in the intracellular. N-(5'-Phospho-D-ribosylformimino)-5-amino-1- (5''-phospho-D-ribosyl)-4-imidazolecarboxamide ketol-isomerase (EC 5.3.1.16), encoded by KTR9_2950.
- 1-(5-phospho-D-ribosyl)-5-[(5-phospho-D-ribosylamino)methylideneamino]imidazole-4-carboxamide(4-) <-> 1-(5-phosphoribosyl)-5'-AMP + H2O in the intracellular. 1-(5-phospho-D-ribosyl)-AMP 1,6-hydrolase (EC 3.5.4.19), encoded by KTR9_2947.
- H2O + L-histidinal + NAD(+) <-> 2 H(+) + NADH(2-) + L-histidine zwitterion in the intracellular. L-histidinal:NAD+ oxidoreductase (EC 1.1.1.23), encoded by KTR9_2955.
- H(+) + NADH(2-) + L-histidinal <-> L-histidinol(1+) + NAD(+) in the intracellular. L-Histidinol:NAD+ oxidoreductase (EC 1.1.1.23), encoded by KTR9_2955.

Genes: KTR9_2362, KTR9_2955, KTR9_3499, KTR9_0291, KTR9_2312, KTR9_2954, KTR9_3084, KTR9_2953, KTR9_2950, KTR9_2947, KTR9_2361, KTR9_2948, KTR9_2952